One subsystem of Path2Models BMID000000140952, a genome-scale metabolic model of Desulfotomaculum kuznetsovii (strain DSM 6115 / VKM B-1805 / 17): 2 reactions and 5 genes.
The model assigns no subsystems; reactions are grouped by the KEGG pathway of their KEGG reaction, so a group may be only a fragment of its pathway. Arrows are two-way because the pipeline did not curate directions.

reaction | equation | compartment | EC | gene rule | PMID
L-tyrosine:2-oxoglutarate aminotransferase | 2-oxoglutarate + L-tyrosine zwitterion <-> 3-(4-hydroxyphenyl)pyruvate + L-glutamate | intracellular | 2.6.1.1, 2.6.1.5, 2.6.1.57, 2.6.1.9 | Desku_1268 or Desku_1302 or Desku_1692 | -
Prephenate:NAD+ oxidoreductase(decarboxylating) | prephenate + NAD(+) <-> NADH(2-) + CO(2) + 3-(4-hydroxyphenyl)pyruvate | intracellular | 1.3.1.12, 1.3.1.43, 1.3.1.52 | Desku_1848 or MetaCyc_GHV4_1885_MONOMER | -

Subsystem: Novobiocin biosynthesis